(R)-pantothenate biosynthesis in Lentilactobacillus kisonensis DSM 19906 = JCM 15041

Class: Cofactor biosynthesis. Proteins placed by automatic annotation (unreviewed entries).

Sub-pathway: (R)-pantoate from 3-methyl-2-oxobutanoate
Step 2 of 2: 2-dehydropantoate 2-reductase (EC 1.1.1.169). Genes: FC98_GL000856 (A0A0R1NUD2), FC98_GL000374 (A0A0R1NZF0)
  (R)-pantoate + NADP(+) = 2-dehydropantoate + NADPH + H(+) [RHEA:16233]
